# Integrin signaling - Salvelinus fontinalis (brook trout)
KEGG pathway sfon04518
Organism: Salvelinus fontinalis (brook trout) (Eukaryotes > Animals > Fishes > other Teleostei)
The steps and any description are KEGG's general ones. This genome's genes are matched to them by orthology.

[Interactions and regulation (reference wiring, genes placed by orthology)]
* lamc3 group (lamc3, lamb4, lama2, lama1, lama3, lamb2l, lamb2, lamb3, 129818119 [LAMC3], 129823062 [LAMA1_2], 129862139 [LAMB1], 129865324 [LAMB1], 129866744 [LAMB1], 129861256 [LAMB2], 129842494 [LAMB3], 129824002 [LAMC2]) activates itga3b/129828287 [ITGA3].
* 129866600 [RELN] activates itga3b/129828287 [ITGA3].
* 129862805 [THBS2S]/129811632 [THBS1]/129812855 [THBS1] activates itga3b/129828287 [ITGA3].
* 129854331 [CDH1] activates itgae.2.
* fga/fgb activates the complex of 129854250 [ITGAM] + 129821377 [ITGB2].
* col1a2 group (col1a2, col1a1b, col1a1a, col4a3, 129828559 [COL1A], 129863615 [COL1A], 129861155 [COL2A], 129823709 [COL4A], 129820010 [COL9A], 129845881 [COL9A]) activates itga11a/itga11b.
* fga/fgb activates 129821377 [ITGB2].
* fga/fgb activates 129821377 [ITGB2].
* 129816957 [FN1] activates itga2b.
* 129862805 [THBS2S]/129811632 [THBS1]/129812855 [THBS1] activates itga2b.
* fga/fgb activates itga2b.
* 129816957 [FN1] activates 129821377 [ITGB2].
* vtnb/129822571 [VTN] activates itga2b.
* 129816957 [FN1] activates 129840715 [ITGB6].
* 129814116 [TN] group (129814116 [TN], 129824018 [TN], 129824021 [TN], 129863832 [TN]) activates 129840715 [ITGB6].
* 129816957 [FN1] activates 129830756 [ITGB8].
* col1a1b group (lamc3, col1a2, col1a1b, col1a1a, col4a3, frem1b, frem1a, fga, fgb, lamb4, npnta, lama2, lama1, lama3, lamb2l, lamb2, lamb3, vtnb, fras1, 129818119 [LAMC3], 129828559 [COL1A], 129863615 [COL1A], 129861155 [COL2A], 129823709 [COL4A], 129820010 [COL9A], 129845881 [COL9A], 129862805 [THBS2S], 129822231 [FREM1_2], 129832092 [FREM1_2], 129845847 [FBN1], 129816957 [FN1], 129823062 [LAMA1_2], 129814116 [TN], 129824018 [TN], 129824021 [TN], 129863832 [TN], 129862139 [LAMB1], 129865324 [LAMB1], 129866744 [LAMB1], 129861256 [LAMB2], 129842494 [LAMB3], 129824002 [LAMC2], 129866600 [RELN], 129811632 [THBS1], 129812855 [THBS1], 129822571 [VTN], 129854331 [CDH1]) activates the complex of 129821377 [ITGB2]/129840715 [ITGB6]/129830756 [ITGB8] + itga11a group (itga11a, itga11b, itga2b, itga3b, itgae.2, 129828287 [ITGA3], 129854250 [ITGAM]).
* The complex of 129821377 [ITGB2]/129840715 [ITGB6]/129830756 [ITGB8] + itga11a group activates 129861376 [FLNA], 129815324 [PXN], the complex of parvb/129866778 [PARV] + 129822380 [ILK]/129831774 [ILK], 129820226 [PTK2]/129830975 [PTK2]/129837645 [PTK2] and 129815722 [SRC] group (129815722 [SRC], 129829761 [SRC], 129840603 [SRC], 129860632 [SRC]).
* 129815722 [SRC] group activates pik3ca group (pik3ca, pik3cd, 129813802 [PIK3R1_2_3], 129814381 [PIK3CA_B_D], 129822350 [PIK3CA_B_D], 129823769 [PIK3CA_B_D], 129831796 [PIK3CA_B_D], 129866024 [PIK3CA_B_D]).
* pik3ca group indirectly activates akt2 group (akt2, akt3a, 129811608 [AKT], 129812717 [AKT], 129817386 [AKT], 129825194 [AKT], 129831775 [AKT], 129838414 [AKT], 129839573 [AKT], 129863537 [AKT], 129868686 [AKT]).
* akt2 group activates mtor by phosphorylation.
* 129820226 [PTK2]/129830975 [PTK2]/129837645 [PTK2] activates pik3ca group.
* 129822380 [ILK]/129831774 [ILK] inhibits gsk3ba group (gsk3ba, 129821592 [GSK3B], 129840707 [GSK3B], 129859541 [GSK3B]) by phosphorylation.
* 129822380 [ILK]/129831774 [ILK] activates akt2 group by phosphorylation.
* gsk3ba group inhibits ctnnb1 by phosphorylation.
* ctnnb1 indirectly activates ccnd2a group (ccnd2a, ccnd3, 129866689 [CCND1], 129832758 [CCND2]).
* 129827963 [EGF] group (129827963 [EGF], 129838939 [IGF1], 129835632 [PDGFA], 129842206 [PDGFB], 129811690 [PGF], 129837363 [VEGFA], 129857811 [VEGFA]) activates erbb2 group (erbb2, flt4, igf1ra, kdr, pdgfra, 129813767 [EGFR], 129823074 [EGFR], 129824193 [EGFR], 129859179 [EGFR], 129827705 [FLT1], 129858044 [FLT1], 129859113 [FLT1], 129834827 [IGF1R], 129867073 [IGF1R], 129862095 [MET], 129866590 [MET], 129869626 [PDGFRA], 129827801 [PDGFRB], 129857924 [PDGFRB], 129868660 [PDGFRB]).

[Genes]
* pik3ca (129810535): (RefSeq) phosphatidylinositol 4,5-bisphosphate 3-kinase catalytic subunit alpha isoform [K00922; EC 2.7.1.153]
* 129814381: phosphatidylinositol 4,5-bisphosphate 3-kinase catalytic subunit alpha isoform-like [K00922; EC 2.7.1.153]
* 129822350: phosphatidylinositol 4,5-bisphosphate 3-kinase catalytic subunit beta isoform-like [K00922; EC 2.7.1.153]
* 129823769: phosphatidylinositol 4,5-bisphosphate 3-kinase catalytic subunit alpha isoform-like isoform X1 [K00922; EC 2.7.1.153]
* pik3cd (129830130): (RefSeq) phosphatidylinositol 4,5-bisphosphate 3-kinase catalytic subunit delta isoform isoform X1 [K00922; EC 2.7.1.153]
* 129831796: phosphatidylinositol 4,5-bisphosphate 3-kinase catalytic subunit beta isoform-like [K00922; EC 2.7.1.153]
* 129866024: phosphatidylinositol 4,5-bisphosphate 3-kinase catalytic subunit alpha isoform-like isoform X1 [K00922; EC 2.7.1.153]
* ctnnb1 (129842561): catenin beta 1 [K02105]
* 129813802: phosphatidylinositol 3-kinase regulatory subunit gamma-like isoform X1 [K02649]
* gsk3ba (129816819): (RefSeq) glycogen synthase kinase-3 beta isoform X1 [K03083; EC 2.7.11.26]
* 129821592: glycogen synthase kinase-3 beta-like [K03083; EC 2.7.11.26]
* 129840707: glycogen synthase kinase-3 beta-like isoform X1 [K03083; EC 2.7.11.26]
* 129859541: glycogen synthase kinase-3 beta-like isoform X1 [K03083; EC 2.7.11.26]
* fga (129865978): fibrinogen alpha chain [K03903]
* fgb (129865992): fibrinogen beta chain [K03904]
* 129827963: epidermal growth factor [K04357]
* 129835632: platelet-derived growth factor subunit A-like isoform X1 [K04359]
* 129813767: epidermal growth factor receptor-like [K04361; EC 2.7.10.1]
* 129823074: melanoma receptor tyrosine-protein kinase-like [K04361; EC 2.7.10.1]
* 129824193: epidermal growth factor receptor-like isoform X1 [K04361; EC 2.7.10.1]
* 129859179: melanoma receptor tyrosine-protein kinase-like [K04361; EC 2.7.10.1]
* pdgfra (129855389): (RefSeq) platelet-derived growth factor receptor alpha [K04363; EC 2.7.10.1]
* 129869626: platelet-derived growth factor receptor alpha-like [K04363; EC 2.7.10.1]
* 129824715: ras-related C3 botulinum toxin substrate 1-like isoform X1 [K04392]
* cdc42 (129815598): cell division control protein 42 homolog isoform X1 [K04393]
* 129849441: cell division control protein 42 homolog isoform X1 [K04393]
* 129857228: cell division control protein 42 homolog [K04393]
* 129861376: filamin-A-like isoform X1 [K04437]
* 129811608: RAC-alpha serine/threonine-protein kinase [K04456; EC 2.7.11.1]
* 129812717: RAC-alpha serine/threonine-protein kinase-like [K04456; EC 2.7.11.1]
* 129817386: RAC-alpha serine/threonine-protein kinase-like isoform X1 [K04456; EC 2.7.11.1]
* akt2 (129822379): (RefSeq) RAC-beta serine/threonine-protein kinase [K04456; EC 2.7.11.1]
* 129825194: RAC-alpha serine/threonine-protein kinase-like isoform X1 [K04456; EC 2.7.11.1]
* akt3a (129828808): (RefSeq) RAC-gamma serine/threonine-protein kinase [K04456; EC 2.7.11.1]
* 129831775: RAC-beta serine/threonine-protein kinase [K04456; EC 2.7.11.1]
* 129838414: RAC-gamma serine/threonine-protein kinase-like [K04456; EC 2.7.11.1]
* 129839573: RAC-gamma serine/threonine-protein kinase-like [K04456; EC 2.7.11.1]
* 129863537: RAC-beta serine/threonine-protein kinase-like [K04456; EC 2.7.11.1]
* 129868686: RAC-beta serine/threonine-protein kinase-like [K04456; EC 2.7.11.1]
* 129866689: G1/S-specific cyclin-D1-like [K04503]
* 129862805: thrombospondin-2-like isoform X1 [K04659]
* erbb2 (129854558): (RefSeq) receptor tyrosine-protein kinase erbB-2 [K05083; EC 2.7.10.1]
* 129834827: insulin-like growth factor 1 receptor [K05087; EC 2.7.10.1]
* igf1ra (129862483): (RefSeq) insulin-like growth factor 1a receptor [K05087; EC 2.7.10.1]
* 129867073: insulin-like growth factor 1 receptor [K05087; EC 2.7.10.1]
* 129827801: platelet-derived growth factor receptor beta-like isoform X1 [K05089; EC 2.7.10.1]
* 129857924: platelet-derived growth factor receptor beta-like isoform X1 [K05089; EC 2.7.10.1]
* 129868660: platelet-derived growth factor receptor beta-like [K05089; EC 2.7.10.1]
* 129827705: vascular endothelial growth factor receptor kdr-like [K05096; EC 2.7.10.1]
* 129858044: vascular endothelial growth factor receptor kdr-like [K05096; EC 2.7.10.1]
* 129859113: vascular endothelial growth factor receptor 1-like isoform X1 [K05096; EC 2.7.10.1]
* flt4 (129827305): (RefSeq) vascular endothelial growth factor receptor 3 isoform X1 [K05097; EC 2.7.10.1]
* kdr (129855392): (RefSeq) vascular endothelial growth factor receptor 2 isoform X1 [K05098; EC 2.7.10.1]
* 129862095: hepatocyte growth factor receptor-like [K05099; EC 2.7.10.1]
* 129866590: hepatocyte growth factor receptor-like isoform X1 [K05099; EC 2.7.10.1]
* 129837363: vascular endothelial growth factor A-A-like isoform X1 [K05448]
* 129857811: vascular endothelial growth factor A-A isoform X1 [K05448]
* 129838939: insulin-like growth factor I isoform X1 [K05459]
* 129862139: laminin subunit beta-1-like [K05636]
* 129865324: laminin subunit beta-1-like [K05636]
* 129866744: laminin subunit beta-1-like [K05636]
* 129823062: laminin, alpha 1/2 [K05637]
* lama2 (129825036): laminin, alpha 1/2 [K05637]
* lama1 (129859198): laminin, alpha 1/2 [K05637]
* 129854331: LOW QUALITY PROTEIN: B-cadherin-like [K05689]
* 129815722: proto-oncogene tyrosine-protein kinase Src-like isoform X1 [K05704; EC 2.7.10.2]
* 129829761: proto-oncogene tyrosine-protein kinase Src isoform X1 [K05704; EC 2.7.10.2]
* 129840603: proto-oncogene tyrosine-protein kinase Src-like isoform X1 [K05704; EC 2.7.10.2]
* 129860632: proto-oncogene tyrosine-protein kinase Src-like isoform X1 [K05704; EC 2.7.10.2]
* 129816957: fibronectin 1 [K05717]
* 129820226: focal adhesion kinase 1-like isoform X1 [K05725; EC 2.7.10.2]
* 129830975: focal adhesion kinase 1-like isoform X1 [K05725; EC 2.7.10.2]
* 129837645: focal adhesion kinase 1-like isoform X1 [K05725; EC 2.7.10.2]
* 129815324: paxillin-like [K05760]
* col1a2 (129820186): collagen type I alpha [K06236]
* 129828559: collagen type I alpha [K06236]
* col1a1b (129828865): collagen type I alpha [K06236]
* col1a1a (129832892): collagen type I alpha [K06236]
* 129863615: collagen type I alpha [K06236]
* 129823709: collagen alpha-5(IV) chain-like isoform X1 [K06237]
* col4a3 (129832486): collagen alpha-5(IV) chain [K06237]
* lama3 (129855234): laminin subunit alpha-3 [K06240]
* lamb2l (129830068): laminin, beta 2 [K06243]
* lamb2 (129830069): laminin, beta 2 [K06243]
* 129861256: laminin, beta 2 [K06243]
* lamb3 (129815889): laminin, beta 3 [K06244]
* 129842494: laminin, beta 3 [K06244]
* lamb4 (129867686): laminin, beta 4 [K06245]
* 129824002: laminin subunit gamma-2-like [K06246]
* 129818119: laminin, gamma 3 [K06247]
* lamc3 (129863738): laminin, gamma 3 [K06247]
* 129866600: reelin [K06249; EC 3.4.21.-]
* 129822571: vitronectin [K06251]
* vtnb (129868798): vitronectin [K06251]
* 129814116: tenascin-N-like isoform X1 [K06252]
* 129824018: tenascin-R-like isoform X1 [K06252]
* 129824021: tenascin-N-like [K06252]
* 129863832: tenascin-like isoform X1 [K06252]
* 129822380: integrin-linked protein kinase [K06272; EC 2.7.11.1]
* 129831774: integrin-linked protein kinase-like [K06272; EC 2.7.11.1]
* parvb (129862662): beta-parvin isoform X1 [K06275]
* 129866778: alpha-parvin-like isoform X1 [K06275]
* 129854250: integrin alpha M [K06461]
* 129821377: integrin beta-2-like [K06464]
* itga2b (129822598): integrin alpha 2B [K06476]
* 129828287: integrin alpha 3 [K06482]
* itga3b (129856832): integrin alpha 3 [K06482]
* itgae.2 (129832023): integrin alpha E [K06524]
* itga11a (129854535): integrin alpha 11 [K06587]
* itga11b (129861845): integrin alpha 11 [K06587]
* 129840715: integrin beta-6-like isoform X1 [K06589]
* 129830756: integrin beta-8-like isoform X1 [K06591]
* npnta (129855957): nephronectin [K06824]
* 129845847: fibrillin 1 [K06825]
* mtor (129830183): (RefSeq) serine/threonine-protein kinase mTOR isoform X1 [K07203; EC 2.7.11.1]
* 129833698: ras-related C3 botulinum toxin substrate 3-like [K07861]
* 129820010: collagen alpha-1(IX) chain-like isoform X1 [K08131]
* 129845881: collagen alpha-1(IX) chain-like [K08131]
* 129832758: G1/S-specific cyclin-D2-like [K10151]
* ccnd2a (129866800): G1/S-specific cyclin-D2a isoform X1 [K10151]
* ccnd3 (129815563): G1/S-specific cyclin-D3 [K10152]
* 129811632: thrombospondin-1-like [K16857]
* 129812855: thrombospondin-1-like [K16857]
* 129811690: placenta growth factor-like [K16859]
* 129842206: platelet-derived growth factor subunit B [K17386]
* 129861155: collagen alpha-1(II) chain-like [K19719]
* fras1 (129852743): extracelluar matrix protein FRAS1 [K23379]
* frem1b (129811010): FRAS1-related extracelluar matrix protein 1/2 [K23380]
* 129822231: FRAS1-related extracelluar matrix protein 1/2 [K23380]
* 129832092: FRAS1-related extracelluar matrix protein 1/2 [K23380]
* frem1a (129835113): FRAS1-related extracelluar matrix protein 1/2 [K23380]
